Pathway: DNA replication - Streptomyces globosus
KEGG pathway sgz03030
Organism: Streptomyces globosus (Prokaryotes > Bacteria > Actinomycetota > Streptomyces)
Projected from a reference pathway through KEGG orthologs, so not all of it need apply to this organism.
Class: Genetic Information Processing > Replication and repair

[Genes]
- C0216_09300: 3'-5' exonuclease [K02342; EC 2.7.7.7]
- C0216_21070: 3'-5' exonuclease [K02342; EC 2.7.7.7]
- C0216_22435: DEDDh family exonuclease [K02342; EC 2.7.7.7]
- C0216_23345: DNA polymerase III subunit alpha [K02337; EC 2.7.7.7]
- C0216_29745: DNA polymerase III subunit gamma and tau [K02343; EC 2.7.7.7]
- C0216_01650: DNA polymerase III subunit delta' [K02341; EC 2.7.7.7]
- holA (C0216_25325): DNA polymerase III subunit delta [K02340; EC 2.7.7.7]
- C0216_00015: DNA polymerase III subunit beta [K02338; EC 2.7.7.7]
- C0216_30405: replicative DNA helicase [K02314; EC 5.6.2.3]
- C0216_25075: DNA primase [K02316; EC 2.7.7.101]
- C0216_25950: single-stranded DNA-binding protein [K03111]
- C0216_30425: single-stranded DNA-binding protein [K03111]
- C0216_13345: ribonuclease HI [K03469; EC 3.1.26.4]
- C0216_24480: bifunctional RNase H/acid phosphatase [K22316; EC 3.1.26.4, 3.1.3.73]
- C0216_07535: ribonuclease HII [K03470; EC 3.1.26.4]
- C0216_23000: DNA polymerase I [K02335; EC 2.7.7.7]
- C0216_06255: DNA ligase (NAD(+)) LigA [K01972; EC 6.5.1.2]
- C0216_32860: DNA ligase (NAD(+)) LigA [K01972; EC 6.5.1.2]
